A KEGG organism pathway
Organism: Sulfolobales archaeon HS-7 (Prokaryotes > Archaea > Thermoproteota > unclassified Sulfolobales)
Projected from a reference pathway through KEGG orthologs, so not all of it need apply to this organism.

Reactions
- 3-Oxo-OPC8-CoA => OPC6-CoA. OPC6-CoA + Acetyl-CoA <=> CoA + 3-Oxo-OPC8-CoA (R07891, EC 2.3.1.16). Catalysed by acetyl-CoA acyltransferase: HS7_10150.
- 3-Oxo-OPC6-CoA => OPC4-CoA. OPC4-CoA + Acetyl-CoA <=> CoA + 3-Oxo-OPC6-CoA (R07895, EC 2.3.1.16). Catalysed by acetyl-CoA acyltransferase: HS7_10150.
- 3-Oxo-OPC4-CoA => (+)-7-Isojasmonic acid CoA. (+)-7-Isojasmonic acid CoA + Acetyl-CoA <=> CoA + 3-Oxo-OPC4-CoA (R07899, EC 2.3.1.16). Catalysed by acetyl-CoA acyltransferase: HS7_10150.

This pathway is alpha-Linolenic acid metabolism - Sulfolobales archaeon HS-7.
KEGG pathway sahs00592
Class: Metabolism > Lipid metabolism
